Protoheme biosynthesis in Hanseniaspora valbyensis NRRL Y-1626

Class: Porphyrin-containing compound metabolism. Proteins placed by automatic annotation (unreviewed entries).

Sub-pathway: protoheme from protoporphyrin-IX
Step 1 of 1: protoporphyrin ferrochelatase (EC 4.98.1.1). Genes: HANVADRAFT_55748 (A0A1B7TF16)
  heme b + 2 H(+) = protoporphyrin IX + Fe(2+) [RHEA:22584]
